Regulon: AALP_AA8G184500 targets (part 3 of 5)
Species: Arabis alpina
Database: PlantRegMap
Method: promoter scan with the factor's binding motif, no further support

Genes with the motif in their promoter, continued:
AALP_AA4G198200, AALP_AA4G198500, AALP_AA4G199100, AALP_AA4G200000, AALP_AA4G200100, AALP_AA4G200300, AALP_AA4G201100, AALP_AA4G202100, AALP_AA4G202300, AALP_AA4G202800, AALP_AA4G203500, AALP_AA4G203700, AALP_AA4G203900, AALP_AA4G204000, AALP_AA4G204100, AALP_AA4G204900, AALP_AA4G205000, AALP_AA4G205600, AALP_AA4G206000, AALP_AA4G206100, AALP_AA4G206300, AALP_AA4G206400, AALP_AA4G206500, AALP_AA4G207900, AALP_AA4G208100,
AALP_AA4G208500, AALP_AA4G209100, AALP_AA4G209500, AALP_AA4G209700, AALP_AA4G210100, AALP_AA4G210200, AALP_AA4G210300, AALP_AA4G211300, AALP_AA4G212100, AALP_AA4G212500, AALP_AA4G212900, AALP_AA4G213400, AALP_AA4G213600, AALP_AA4G213700, AALP_AA4G213800, AALP_AA4G214200, AALP_AA4G214400, AALP_AA4G214500, AALP_AA4G214600, AALP_AA4G214800, AALP_AA4G215800, AALP_AA4G215900, AALP_AA4G216100, AALP_AA4G217000, AALP_AA4G217100,
AALP_AA4G218700, AALP_AA4G218900, AALP_AA4G219000, AALP_AA4G219300, AALP_AA4G221100, AALP_AA4G221200, AALP_AA4G221500, AALP_AA4G222000, AALP_AA4G222200, AALP_AA4G222300, AALP_AA4G222400, AALP_AA4G222700, AALP_AA4G222800, AALP_AA4G223200, AALP_AA4G223500, AALP_AA4G223900, AALP_AA4G224200, AALP_AA4G225600, AALP_AA4G225700, AALP_AA4G226400, AALP_AA4G226800, AALP_AA4G227300, AALP_AA4G227400, AALP_AA4G228300, AALP_AA4G228600,
AALP_AA4G228700, AALP_AA4G229000, AALP_AA4G229100, AALP_AA4G229800, AALP_AA4G230300, AALP_AA4G230700, AALP_AA4G230900, AALP_AA4G231000, AALP_AA4G231100, AALP_AA4G231200, AALP_AA4G231300, AALP_AA4G231400, AALP_AA4G232300, AALP_AA4G232500, AALP_AA4G233400, AALP_AA4G234700, AALP_AA4G235000, AALP_AA4G235800, AALP_AA4G236200, AALP_AA4G236900, AALP_AA4G237100, AALP_AA4G237300, AALP_AA4G238100, AALP_AA4G238400, AALP_AA4G238800,
AALP_AA4G239400, AALP_AA4G239700, AALP_AA4G239900, AALP_AA4G240500, AALP_AA4G240800, AALP_AA4G241000, AALP_AA4G241300, AALP_AA4G242100, AALP_AA4G243100, AALP_AA4G243200, AALP_AA4G243300, AALP_AA4G243400, AALP_AA4G243500, AALP_AA4G243800, AALP_AA4G243900, AALP_AA4G244300, AALP_AA4G244700, AALP_AA4G245000, AALP_AA4G246100, AALP_AA4G246800, AALP_AA4G247200, AALP_AA4G247700, AALP_AA4G247900, AALP_AA4G248000, AALP_AA4G248200,
AALP_AA4G248500, AALP_AA4G248600, AALP_AA4G248700, AALP_AA4G248800, AALP_AA4G249500, AALP_AA4G249700, AALP_AA4G250200, AALP_AA4G250600, AALP_AA4G250700, AALP_AA4G251300, AALP_AA4G251500, AALP_AA4G251600, AALP_AA4G252200, AALP_AA4G252500, AALP_AA4G252600, AALP_AA4G253100, AALP_AA4G253700, AALP_AA4G253900, AALP_AA4G254500, AALP_AA4G255500, AALP_AA4G255600, AALP_AA4G255900, AALP_AA4G256600, AALP_AA4G256800, AALP_AA4G257300,
AALP_AA4G257500, AALP_AA4G257600, AALP_AA4G258400, AALP_AA4G258800, AALP_AA4G259000, AALP_AA4G259800, AALP_AA4G260200, AALP_AA4G260900, AALP_AA4G261300, AALP_AA4G261400, AALP_AA4G261600, AALP_AA4G262000, AALP_AA4G263200, AALP_AA4G263300, AALP_AA4G263500, AALP_AA4G264200, AALP_AA4G264300, AALP_AA4G264400, AALP_AA4G264600, AALP_AA4G264700, AALP_AA4G265000, AALP_AA4G265100, AALP_AA4G265400, AALP_AA4G265600, AALP_AA4G266400,
AALP_AA4G266900, AALP_AA4G267000, AALP_AA4G267400, AALP_AA4G267600, AALP_AA4G268100, AALP_AA4G268500, AALP_AA4G268900, AALP_AA4G269600, AALP_AA4G269700, AALP_AA4G270300, AALP_AA4G270900, AALP_AA4G271500, AALP_AA4G272600, AALP_AA4G272700, AALP_AA4G273000, AALP_AA5G000100, AALP_AA5G000300, AALP_AA5G000600, AALP_AA5G001000, AALP_AA5G001100, AALP_AA5G001200, AALP_AA5G001300, AALP_AA5G001800, AALP_AA5G002300, AALP_AA5G002600,
AALP_AA5G002700, AALP_AA5G003500, AALP_AA5G004700, AALP_AA5G005100, AALP_AA5G005300, AALP_AA5G005500, AALP_AA5G005900, AALP_AA5G006600, AALP_AA5G006900, AALP_AA5G007000, AALP_AA5G007200, AALP_AA5G007500, AALP_AA5G007600, AALP_AA5G007700, AALP_AA5G008900, AALP_AA5G009400, AALP_AA5G010100, AALP_AA5G010500, AALP_AA5G010700, AALP_AA5G010900, AALP_AA5G011600, AALP_AA5G011800, AALP_AA5G012400, AALP_AA5G012500, AALP_AA5G012700,
AALP_AA5G013200, AALP_AA5G014100, AALP_AA5G014600, AALP_AA5G016400, AALP_AA5G018200, AALP_AA5G018500, AALP_AA5G018600, AALP_AA5G019000, AALP_AA5G019200, AALP_AA5G019600, AALP_AA5G019700, AALP_AA5G020800, AALP_AA5G021000, AALP_AA5G021400, AALP_AA5G022100, AALP_AA5G023400, AALP_AA5G024900, AALP_AA5G025600, AALP_AA5G026600, AALP_AA5G026900, AALP_AA5G027200, AALP_AA5G027400, AALP_AA5G028100, AALP_AA5G028300, AALP_AA5G028800,
AALP_AA5G029100, AALP_AA5G029200, AALP_AA5G030000, AALP_AA5G030100, AALP_AA5G030200, AALP_AA5G031800, AALP_AA5G031900, AALP_AA5G032000, AALP_AA5G032300, AALP_AA5G032600, AALP_AA5G032800, AALP_AA5G032900, AALP_AA5G033700, AALP_AA5G033800, AALP_AA5G033900, AALP_AA5G034100, AALP_AA5G035200, AALP_AA5G036000, AALP_AA5G036400, AALP_AA5G036700, AALP_AA5G036800, AALP_AA5G037200, AALP_AA5G037900, AALP_AA5G038300, AALP_AA5G038800,
AALP_AA5G039300, AALP_AA5G039400, AALP_AA5G039800, AALP_AA5G040000, AALP_AA5G040700, AALP_AA5G040900, AALP_AA5G041200, AALP_AA5G041400, AALP_AA5G042300, AALP_AA5G043100, AALP_AA5G043200, AALP_AA5G043300, AALP_AA5G043900, AALP_AA5G044700, AALP_AA5G044900, AALP_AA5G045500, AALP_AA5G046600, AALP_AA5G047000, AALP_AA5G047200, AALP_AA5G047300, AALP_AA5G047400, AALP_AA5G047500, AALP_AA5G047800, AALP_AA5G048000, AALP_AA5G048300,
AALP_AA5G048700, AALP_AA5G048900, AALP_AA5G049500, AALP_AA5G049600, AALP_AA5G050000, AALP_AA5G050400, AALP_AA5G050500, AALP_AA5G050800, AALP_AA5G051000, AALP_AA5G051700, AALP_AA5G052000, AALP_AA5G052100, AALP_AA5G052800, AALP_AA5G052900, AALP_AA5G053200, AALP_AA5G054400, AALP_AA5G054800, AALP_AA5G055200, AALP_AA5G055300, AALP_AA5G055400, AALP_AA5G056200, AALP_AA5G056600, AALP_AA5G057100, AALP_AA5G057300, AALP_AA5G057400,
AALP_AA5G057500, AALP_AA5G058500, AALP_AA5G058600, AALP_AA5G059800, AALP_AA5G059900, AALP_AA5G060700, AALP_AA5G060800, AALP_AA5G061500, AALP_AA5G062700, AALP_AA5G062900, AALP_AA5G063500, AALP_AA5G063700, AALP_AA5G064100, AALP_AA5G064400, AALP_AA5G064600, AALP_AA5G064900, AALP_AA5G065000, AALP_AA5G065500, AALP_AA5G066500, AALP_AA5G066800, AALP_AA5G067200, AALP_AA5G068100, AALP_AA5G068200, AALP_AA5G068800, AALP_AA5G068900,
AALP_AA5G069100, AALP_AA5G069300, AALP_AA5G069600, AALP_AA5G069900, AALP_AA5G070000, AALP_AA5G071500, AALP_AA5G071800, AALP_AA5G071900, AALP_AA5G072400, AALP_AA5G073200, AALP_AA5G073700, AALP_AA5G074400, AALP_AA5G074500, AALP_AA5G074600, AALP_AA5G074700, AALP_AA5G075300, AALP_AA5G075500, AALP_AA5G075600, AALP_AA5G075800, AALP_AA5G076500, AALP_AA5G076600, AALP_AA5G076700, AALP_AA5G076800, AALP_AA5G077000, AALP_AA5G077900,
AALP_AA5G078500, AALP_AA5G078600, AALP_AA5G078700, AALP_AA5G078800, AALP_AA5G079200, AALP_AA5G079800, AALP_AA5G080100, AALP_AA5G080600, AALP_AA5G081600, AALP_AA5G082500, AALP_AA5G082800, AALP_AA5G082900, AALP_AA5G083000, AALP_AA5G083700, AALP_AA5G083800, AALP_AA5G084600, AALP_AA5G084800, AALP_AA5G085800, AALP_AA5G086300, AALP_AA5G086400, AALP_AA5G086600, AALP_AA5G086700, AALP_AA5G087000, AALP_AA5G087700, AALP_AA5G087800,
AALP_AA5G087900, AALP_AA5G088200, AALP_AA5G089600, AALP_AA5G089700, AALP_AA5G089800, AALP_AA5G090600, AALP_AA5G090900, AALP_AA5G091500, AALP_AA5G091600, AALP_AA5G091800, AALP_AA5G092200, AALP_AA5G092900, AALP_AA5G093800, AALP_AA5G094400, AALP_AA5G094800, AALP_AA5G094900, AALP_AA5G095000, AALP_AA5G095500, AALP_AA5G097000, AALP_AA5G097100, AALP_AA5G097600, AALP_AA5G098100, AALP_AA5G098400, AALP_AA5G098600, AALP_AA5G098800,
AALP_AA5G099100, AALP_AA5G099400, AALP_AA5G099600, AALP_AA5G099700, AALP_AA5G099800, AALP_AA5G099900, AALP_AA5G100000, AALP_AA5G100100, AALP_AA5G100600, AALP_AA5G101100, AALP_AA5G101700, AALP_AA5G101800, AALP_AA5G101900, AALP_AA5G102200, AALP_AA5G102300, AALP_AA5G102400, AALP_AA5G102500, AALP_AA5G102900, AALP_AA5G103500, AALP_AA5G104600, AALP_AA5G104800, AALP_AA5G104900, AALP_AA5G105200, AALP_AA5G105400, AALP_AA5G105500,
AALP_AA5G105700, AALP_AA5G105800, AALP_AA5G106700, AALP_AA5G107000, AALP_AA5G107100, AALP_AA5G107500, AALP_AA5G108200, AALP_AA5G108300, AALP_AA5G108600, AALP_AA5G109100, AALP_AA5G109600, AALP_AA5G109900, AALP_AA5G110200, AALP_AA5G110400, AALP_AA5G110900, AALP_AA5G111100, AALP_AA5G111400, AALP_AA5G111600, AALP_AA5G111700, AALP_AA5G111800, AALP_AA5G111900, AALP_AA5G112800, AALP_AA5G113500, AALP_AA5G114500, AALP_AA5G115000,
AALP_AA5G115100, AALP_AA5G115800, AALP_AA5G116100, AALP_AA5G116200, AALP_AA5G116500, AALP_AA5G116700, AALP_AA5G116800, AALP_AA5G117000, AALP_AA5G117200, AALP_AA5G117700, AALP_AA5G118200, AALP_AA5G118300, AALP_AA5G119000, AALP_AA5G119100, AALP_AA5G119300, AALP_AA5G119800, AALP_AA5G120100, AALP_AA5G120300, AALP_AA5G120500, AALP_AA5G120600, AALP_AA5G120800, AALP_AA5G120900, AALP_AA5G121300, AALP_AA5G121500, AALP_AA5G121600,
AALP_AA5G122100, AALP_AA5G122400, AALP_AA5G122500, AALP_AA5G124100, AALP_AA5G124200, AALP_AA5G124300, AALP_AA5G124400, AALP_AA5G125600, AALP_AA5G125700, AALP_AA5G126300, AALP_AA5G126400, AALP_AA5G126500, AALP_AA5G126900, AALP_AA5G127000, AALP_AA5G127800, AALP_AA5G128500, AALP_AA5G128900, AALP_AA5G129400, AALP_AA5G130000, AALP_AA5G130200, AALP_AA5G131400, AALP_AA5G131500, AALP_AA5G131800, AALP_AA5G132000, AALP_AA5G132300,
AALP_AA5G132400, AALP_AA5G132700, AALP_AA5G134300, AALP_AA5G134500, AALP_AA5G134900, AALP_AA5G135300, AALP_AA5G136000, AALP_AA5G136200, AALP_AA5G136500, AALP_AA5G136700, AALP_AA5G136800, AALP_AA5G136900, AALP_AA5G137300, AALP_AA5G137400, AALP_AA5G137800, AALP_AA5G137900, AALP_AA5G138000, AALP_AA5G138600, AALP_AA5G138900, AALP_AA5G139100, AALP_AA5G139700, AALP_AA5G140000, AALP_AA5G141000, AALP_AA5G141500, AALP_AA5G141600,
AALP_AA5G141700, AALP_AA5G142600, AALP_AA5G143000, AALP_AA5G143700, AALP_AA5G144100, AALP_AA5G144400, AALP_AA5G144500, AALP_AA5G145200, AALP_AA5G145500, AALP_AA5G145600, AALP_AA5G145800, AALP_AA5G146600, AALP_AA5G146800, AALP_AA5G147100, AALP_AA5G147300, AALP_AA5G147800, AALP_AA5G148200, AALP_AA5G148500, AALP_AA5G148600, AALP_AA5G150100, AALP_AA5G150200, AALP_AA5G150400, AALP_AA5G150600, AALP_AA5G150700, AALP_AA5G150900,
AALP_AA5G151000, AALP_AA5G151100, AALP_AA5G151400, AALP_AA5G151500, AALP_AA5G152000, AALP_AA5G152300, AALP_AA5G152600, AALP_AA5G152700, AALP_AA5G153100, AALP_AA5G153200, AALP_AA5G153600, AALP_AA5G154600, AALP_AA5G154800, AALP_AA5G154900, AALP_AA5G155200, AALP_AA5G156200, AALP_AA5G156400, AALP_AA5G158100, AALP_AA5G158400, AALP_AA5G158500, AALP_AA5G158700, AALP_AA5G158900, AALP_AA5G159400, AALP_AA5G159600, AALP_AA5G159700,
AALP_AA5G159900, AALP_AA5G160200, AALP_AA5G160400, AALP_AA5G160500, AALP_AA5G160600, AALP_AA5G161600, AALP_AA5G161900, AALP_AA5G162600, AALP_AA5G162700, AALP_AA5G163200, AALP_AA5G164100, AALP_AA5G164300, AALP_AA5G164400, AALP_AA5G164600, AALP_AA5G164800, AALP_AA5G165100, AALP_AA5G165200, AALP_AA5G165300, AALP_AA5G165500, AALP_AA5G166100, AALP_AA5G166200, AALP_AA5G167100, AALP_AA5G167400, AALP_AA5G167600, AALP_AA5G169200,
AALP_AA5G169300, AALP_AA5G169400, AALP_AA5G169500, AALP_AA5G169600, AALP_AA5G169800, AALP_AA5G169900, AALP_AA5G170000, AALP_AA5G170200, AALP_AA5G170300, AALP_AA5G170500, AALP_AA5G170800, AALP_AA5G171100, AALP_AA5G171900, AALP_AA5G172700, AALP_AA5G172900, AALP_AA5G173100, AALP_AA5G173300, AALP_AA5G174100, AALP_AA5G174200, AALP_AA5G174800, AALP_AA5G174900, AALP_AA5G175000, AALP_AA5G175600, AALP_AA5G175900, AALP_AA5G176000,
AALP_AA5G176400, AALP_AA5G176800, AALP_AA5G176900, AALP_AA5G177000, AALP_AA5G178600, AALP_AA5G178700, AALP_AA5G178800, AALP_AA5G179000, AALP_AA5G179100, AALP_AA5G179200, AALP_AA5G179700, AALP_AA5G180100, AALP_AA5G180800, AALP_AA5G180900, AALP_AA5G181400, AALP_AA5G181500, AALP_AA5G181600, AALP_AA5G182400, AALP_AA5G183600, AALP_AA5G183800, AALP_AA5G183900, AALP_AA5G184200, AALP_AA5G184400, AALP_AA5G185600, AALP_AA5G186500,
AALP_AA5G186800, AALP_AA5G188100, AALP_AA5G188400, AALP_AA5G188600, AALP_AA5G188700, AALP_AA5G189300, AALP_AA5G189700, AALP_AA5G190200, AALP_AA5G190300, AALP_AA5G190400, AALP_AA5G191100, AALP_AA5G191300, AALP_AA5G191400, AALP_AA5G192100, AALP_AA5G192200, AALP_AA5G192300, AALP_AA5G193800, AALP_AA5G195500, AALP_AA5G195600, AALP_AA5G195700, AALP_AA5G196300, AALP_AA5G196700, AALP_AA5G196900, AALP_AA5G197400, AALP_AA5G197500,
AALP_AA5G199100, AALP_AA5G200200, AALP_AA5G200300, AALP_AA5G200800, AALP_AA5G201000, AALP_AA5G201400, AALP_AA5G201600, AALP_AA5G202500, AALP_AA5G202900, AALP_AA5G203600, AALP_AA5G203800, AALP_AA5G204400, AALP_AA5G204600, AALP_AA5G204700, AALP_AA5G206700, AALP_AA5G208200, AALP_AA5G208500, AALP_AA5G208700, AALP_AA5G209000, AALP_AA5G209100, AALP_AA5G210000, AALP_AA5G210100, AALP_AA5G210400, AALP_AA5G210500, AALP_AA5G211300,
AALP_AA5G211400, AALP_AA5G211500, AALP_AA5G212100, AALP_AA5G212200, AALP_AA5G212400, AALP_AA5G212500, AALP_AA5G213400, AALP_AA5G213800, AALP_AA5G214400, AALP_AA5G214600, AALP_AA5G215600, AALP_AA5G216300, AALP_AA5G217100, AALP_AA5G217700, AALP_AA5G217800, AALP_AA5G218000, AALP_AA5G218300, AALP_AA5G218500, AALP_AA5G220200, AALP_AA5G220300, AALP_AA5G221500, AALP_AA5G221600, AALP_AA5G222100, AALP_AA5G222600, AALP_AA5G223300,
AALP_AA5G223400, AALP_AA5G223500, AALP_AA5G223900, AALP_AA5G224400, AALP_AA5G224800, AALP_AA5G224900, AALP_AA5G225000, AALP_AA5G225700, AALP_AA5G225800, AALP_AA5G226800, AALP_AA5G227600, AALP_AA5G228700, AALP_AA5G228800, AALP_AA5G229100, AALP_AA5G229800, AALP_AA5G229900, AALP_AA5G230500, AALP_AA5G230600, AALP_AA5G230800, AALP_AA5G231100, AALP_AA5G231300, AALP_AA5G231500, AALP_AA5G232700, AALP_AA5G232800, AALP_AA5G232900,
AALP_AA5G233300, AALP_AA5G233400, AALP_AA5G233900, AALP_AA5G234300, AALP_AA5G234800, AALP_AA5G235600, AALP_AA5G235900, AALP_AA5G236500, AALP_AA5G237100, AALP_AA5G237200, AALP_AA5G237500, AALP_AA5G238000, AALP_AA5G239300, AALP_AA5G239600, AALP_AA5G239700, AALP_AA5G240300, AALP_AA5G240500, AALP_AA5G240900, AALP_AA5G241400, AALP_AA5G241700, AALP_AA5G241900, AALP_AA5G242100, AALP_AA5G242900, AALP_AA5G243100, AALP_AA5G243600,
AALP_AA5G244400, AALP_AA5G244800, AALP_AA5G246500, AALP_AA5G246800, AALP_AA5G247400, AALP_AA5G247500, AALP_AA5G247700, AALP_AA5G248000, AALP_AA5G248300, AALP_AA5G248800, AALP_AA5G248900, AALP_AA5G249800, AALP_AA5G250000, AALP_AA5G250200, AALP_AA5G250400, AALP_AA5G250500, AALP_AA5G250900, AALP_AA5G251100, AALP_AA5G251700, AALP_AA5G252100, AALP_AA5G252200, AALP_AA5G252800, AALP_AA5G253400, AALP_AA5G254000, AALP_AA5G254300,
AALP_AA5G254400, AALP_AA5G255500, AALP_AA5G255800, AALP_AA5G256000, AALP_AA5G256200, AALP_AA5G256800, AALP_AA5G257100, AALP_AA5G257200, AALP_AA5G257400, AALP_AA5G257500, AALP_AA5G257700, AALP_AA5G259000, AALP_AA5G259500, AALP_AA5G260800, AALP_AA5G261300, AALP_AA5G262100, AALP_AA5G262300, AALP_AA5G262700, AALP_AA5G263500, AALP_AA5G263700, AALP_AA5G263900, AALP_AA5G264500, AALP_AA5G264600, AALP_AA5G264800, AALP_AA5G265500,
AALP_AA5G265700, AALP_AA5G265800, AALP_AA5G266200, AALP_AA5G266500, AALP_AA5G266700, AALP_AA5G268100, AALP_AA5G268200, AALP_AA5G268700, AALP_AA5G269000, AALP_AA5G269300, AALP_AA5G270000, AALP_AA5G270400, AALP_AA5G270700, AALP_AA5G270800, AALP_AA5G271000, AALP_AA5G271400, AALP_AA5G271700, AALP_AA5G272200, AALP_AA5G273500, AALP_AA5G273900, AALP_AA5G274200, AALP_AA5G274700, AALP_AA5G274900, AALP_AA5G275200, AALP_AA5G275600,
AALP_AA5G276100, AALP_AA5G276200, AALP_AA5G276400, AALP_AA5G276800, AALP_AA5G278100, AALP_AA5G278400, AALP_AA5G278900, AALP_AA5G280000, AALP_AA5G280400, AALP_AA5G280800, AALP_AA5G281700, AALP_AA5G282000, AALP_AA5G283000, AALP_AA5G283300, AALP_AA5G283400, AALP_AA5G283800, AALP_AA5G284200, AALP_AA5G284500, AALP_AA5G285600, AALP_AA5G286100, AALP_AA5G286200, AALP_AA5G286400, AALP_AA5G286500, AALP_AA5G286600, AALP_AA5G286800,
AALP_AA5G287000, AALP_AA5G287300, AALP_AA5G287400, AALP_AA5G287600, AALP_AA5G288500, AALP_AA5G288600, AALP_AA5G289200, AALP_AA5G289800, AALP_AA5G289900, AALP_AA5G290000, AALP_AA5G290100, AALP_AA5G290500, AALP_AA5G290600, AALP_AA5G290700, AALP_AA5G290800, AALP_AA5G290900, AALP_AA5G291200, AALP_AA5G291300, AALP_AA5G291800, AALP_AA5G291900, AALP_AA5G292700, AALP_AA6G000100, AALP_AA6G000700, AALP_AA6G000900, AALP_AA6G001300,
AALP_AA6G001400, AALP_AA6G001700, AALP_AA6G002500, AALP_AA6G003400, AALP_AA6G004000, AALP_AA6G004700, AALP_AA6G005100, AALP_AA6G005900, AALP_AA6G006000, AALP_AA6G006100, AALP_AA6G006300, AALP_AA6G007800, AALP_AA6G008000, AALP_AA6G008100, AALP_AA6G008200, AALP_AA6G008400, AALP_AA6G008500, AALP_AA6G008600, AALP_AA6G008800, AALP_AA6G009200, AALP_AA6G009300, AALP_AA6G010200, AALP_AA6G010300, AALP_AA6G010500, AALP_AA6G010800,
AALP_AA6G011400, AALP_AA6G011900, AALP_AA6G012500, AALP_AA6G012700, AALP_AA6G012800, AALP_AA6G012900, AALP_AA6G013400, AALP_AA6G013800, AALP_AA6G013900, AALP_AA6G014300, AALP_AA6G014700, AALP_AA6G014800, AALP_AA6G015200, AALP_AA6G015900, AALP_AA6G016000, AALP_AA6G016300, AALP_AA6G017700, AALP_AA6G017800, AALP_AA6G018300, AALP_AA6G018900, AALP_AA6G019000, AALP_AA6G019100, AALP_AA6G019400, AALP_AA6G019700, AALP_AA6G020300,
AALP_AA6G020500, AALP_AA6G021700, AALP_AA6G022700, AALP_AA6G022900, AALP_AA6G023000, AALP_AA6G023200, AALP_AA6G023700, AALP_AA6G024100, AALP_AA6G024600, AALP_AA6G025200, AALP_AA6G025300, AALP_AA6G025400, AALP_AA6G025500, AALP_AA6G025800, AALP_AA6G025900, AALP_AA6G026100, AALP_AA6G026300, AALP_AA6G026600, AALP_AA6G026800, AALP_AA6G026900, AALP_AA6G027500, AALP_AA6G027900, AALP_AA6G028000, AALP_AA6G028200, AALP_AA6G028300,
AALP_AA6G028800, AALP_AA6G028900, AALP_AA6G029100, AALP_AA6G029200, AALP_AA6G029600, AALP_AA6G029800, AALP_AA6G030000, AALP_AA6G030400, AALP_AA6G030500, AALP_AA6G030600, AALP_AA6G030700, AALP_AA6G031000, AALP_AA6G032200, AALP_AA6G032300, AALP_AA6G032500, AALP_AA6G032700, AALP_AA6G032800, AALP_AA6G033000, AALP_AA6G033200, AALP_AA6G033600, AALP_AA6G033700, AALP_AA6G033900, AALP_AA6G034000, AALP_AA6G034100, AALP_AA6G034200,
AALP_AA6G034700, AALP_AA6G034900, AALP_AA6G035300, AALP_AA6G035600, AALP_AA6G037000, AALP_AA6G037200, AALP_AA6G037600, AALP_AA6G037700, AALP_AA6G038600, AALP_AA6G039200, AALP_AA6G039300, AALP_AA6G039400, AALP_AA6G040000, AALP_AA6G040900, AALP_AA6G041300, AALP_AA6G041400, AALP_AA6G041800, AALP_AA6G042000, AALP_AA6G042100, AALP_AA6G042500, AALP_AA6G043100, AALP_AA6G043200, AALP_AA6G043300, AALP_AA6G043800, AALP_AA6G044000,
AALP_AA6G044200, AALP_AA6G044300, AALP_AA6G044600, AALP_AA6G044700, AALP_AA6G045200, AALP_AA6G045800, AALP_AA6G045900, AALP_AA6G046900, AALP_AA6G047000, AALP_AA6G047200, AALP_AA6G047700, AALP_AA6G048100, AALP_AA6G048200, AALP_AA6G048300, AALP_AA6G048600, AALP_AA6G048900, AALP_AA6G050300, AALP_AA6G050400, AALP_AA6G050600, AALP_AA6G051400, AALP_AA6G051500, AALP_AA6G051600, AALP_AA6G052200, AALP_AA6G052300, AALP_AA6G052500,
AALP_AA6G053100, AALP_AA6G053200, AALP_AA6G054000, AALP_AA6G054500, AALP_AA6G054600, AALP_AA6G055500, AALP_AA6G055600, AALP_AA6G055800, AALP_AA6G055900, AALP_AA6G056400, AALP_AA6G057000, AALP_AA6G057500, AALP_AA6G058100, AALP_AA6G059200, AALP_AA6G059400, AALP_AA6G059600, AALP_AA6G060000, AALP_AA6G060200, AALP_AA6G060700, AALP_AA6G061300, AALP_AA6G061600, AALP_AA6G061800, AALP_AA6G062000, AALP_AA6G062500, AALP_AA6G063100,
AALP_AA6G063400, AALP_AA6G063900, AALP_AA6G064000, AALP_AA6G064100, AALP_AA6G065700, AALP_AA6G065800, AALP_AA6G066300, AALP_AA6G066900, AALP_AA6G067100, AALP_AA6G067300, AALP_AA6G067700, AALP_AA6G068400, AALP_AA6G068900, AALP_AA6G070200, AALP_AA6G070700, AALP_AA6G070800, AALP_AA6G070900, AALP_AA6G072000, AALP_AA6G072900, AALP_AA6G073500, AALP_AA6G073900, AALP_AA6G074800, AALP_AA6G075200, AALP_AA6G075900, AALP_AA6G076000,
AALP_AA6G076600, AALP_AA6G077400, AALP_AA6G078100, AALP_AA6G079000, AALP_AA6G079100, AALP_AA6G079600, AALP_AA6G079800, AALP_AA6G080100, AALP_AA6G080400, AALP_AA6G080500, AALP_AA6G080800, AALP_AA6G081400, AALP_AA6G081600, AALP_AA6G081700, AALP_AA6G082000, AALP_AA6G082500, AALP_AA6G082600, AALP_AA6G082800, AALP_AA6G083800, AALP_AA6G083900, AALP_AA6G085000, AALP_AA6G085100, AALP_AA6G085700, AALP_AA6G085900, AALP_AA6G086100,
AALP_AA6G086500, AALP_AA6G086600, AALP_AA6G087200, AALP_AA6G087500, AALP_AA6G087900, AALP_AA6G088300, AALP_AA6G088400, AALP_AA6G088600, AALP_AA6G089000, AALP_AA6G089300, AALP_AA6G089900, AALP_AA6G090000, AALP_AA6G090300, AALP_AA6G090400, AALP_AA6G090600, AALP_AA6G090900, AALP_AA6G091000, AALP_AA6G091100, AALP_AA6G091500, AALP_AA6G093800, AALP_AA6G094000, AALP_AA6G094400, AALP_AA6G094700, AALP_AA6G095300, AALP_AA6G096000,
AALP_AA6G096100, AALP_AA6G096200, AALP_AA6G096300, AALP_AA6G096400, AALP_AA6G096900, AALP_AA6G097000, AALP_AA6G097400, AALP_AA6G097500, AALP_AA6G097900, AALP_AA6G098200, AALP_AA6G098500, AALP_AA6G098700, AALP_AA6G101000, AALP_AA6G101400, AALP_AA6G102100, AALP_AA6G102500, AALP_AA6G102600, AALP_AA6G102700, AALP_AA6G102800, AALP_AA6G104600, AALP_AA6G104800, AALP_AA6G105600, AALP_AA6G106000, AALP_AA6G106400, AALP_AA6G107000,
AALP_AA6G107700, AALP_AA6G109100, AALP_AA6G109600, AALP_AA6G110100, AALP_AA6G110200, AALP_AA6G110900, AALP_AA6G111300, AALP_AA6G112100, AALP_AA6G112200, AALP_AA6G112300, AALP_AA6G112500, AALP_AA6G113000, AALP_AA6G114100, AALP_AA6G114200, AALP_AA6G114800, AALP_AA6G116400, AALP_AA6G116700, AALP_AA6G117300, AALP_AA6G117600, AALP_AA6G117700, AALP_AA6G118100, AALP_AA6G118200, AALP_AA6G118600, AALP_AA6G119200, AALP_AA6G119600,
AALP_AA6G120400, AALP_AA6G120500, AALP_AA6G122800, AALP_AA6G123600, AALP_AA6G124300, AALP_AA6G124700, AALP_AA6G125000, AALP_AA6G125100, AALP_AA6G125400, AALP_AA6G125700, AALP_AA6G126400, AALP_AA6G126500, AALP_AA6G127100, AALP_AA6G127300, AALP_AA6G127500, AALP_AA6G127700, AALP_AA6G127800, AALP_AA6G128300, AALP_AA6G128400, AALP_AA6G129200, AALP_AA6G130400, AALP_AA6G130900, AALP_AA6G131000, AALP_AA6G132800, AALP_AA6G133000,
AALP_AA6G133500, AALP_AA6G134400, AALP_AA6G134900, AALP_AA6G135100, AALP_AA6G135800, AALP_AA6G136500, AALP_AA6G137200, AALP_AA6G137600, AALP_AA6G138000, AALP_AA6G138100, AALP_AA6G138200, AALP_AA6G138300, AALP_AA6G138600, AALP_AA6G138900, AALP_AA6G139500, AALP_AA6G140900, AALP_AA6G141000, AALP_AA6G141100, AALP_AA6G142300, AALP_AA6G142500, AALP_AA6G142900, AALP_AA6G143100, AALP_AA6G143400, AALP_AA6G143600, AALP_AA6G144100,
AALP_AA6G144500, AALP_AA6G144600, AALP_AA6G144700, AALP_AA6G145400, AALP_AA6G145700, AALP_AA6G146000, AALP_AA6G146500, AALP_AA6G146800, AALP_AA6G146900, AALP_AA6G147000, AALP_AA6G147200, AALP_AA6G148200, AALP_AA6G148300, AALP_AA6G148400, AALP_AA6G148900, AALP_AA6G149000, AALP_AA6G149300, AALP_AA6G149600, AALP_AA6G149800, AALP_AA6G150000, AALP_AA6G150200, AALP_AA6G150400, AALP_AA6G150500, AALP_AA6G150700, AALP_AA6G151800,
AALP_AA6G152200, AALP_AA6G152600, AALP_AA6G152800, AALP_AA6G153000, AALP_AA6G153100, AALP_AA6G153200, AALP_AA6G153500, AALP_AA6G153700, AALP_AA6G154100, AALP_AA6G154400, AALP_AA6G154800, AALP_AA6G154900, AALP_AA6G155000, AALP_AA6G155300, AALP_AA6G156000, AALP_AA6G156100, AALP_AA6G157200, AALP_AA6G158200, AALP_AA6G158500, AALP_AA6G159000, AALP_AA6G160000, AALP_AA6G160300, AALP_AA6G160400, AALP_AA6G160800, AALP_AA6G161000,
AALP_AA6G161500, AALP_AA6G161700, AALP_AA6G161800, AALP_AA6G162000, AALP_AA6G162800, AALP_AA6G163500, AALP_AA6G164100, AALP_AA6G164900, AALP_AA6G165000, AALP_AA6G165300, AALP_AA6G165400, AALP_AA6G165800, AALP_AA6G165900, AALP_AA6G166500, AALP_AA6G167200, AALP_AA6G167400, AALP_AA6G167600, AALP_AA6G167900, AALP_AA6G168100, AALP_AA6G168200, AALP_AA6G168600, AALP_AA6G169000, AALP_AA6G169900, AALP_AA6G170300, AALP_AA6G170400,
AALP_AA6G170900, AALP_AA6G171000, AALP_AA6G171200, AALP_AA6G171300, AALP_AA6G172000, AALP_AA6G172300, AALP_AA6G172400, AALP_AA6G172600, AALP_AA6G172800, AALP_AA6G173400, AALP_AA6G173500, AALP_AA6G174400, AALP_AA6G174600, AALP_AA6G175200, AALP_AA6G175400, AALP_AA6G176100, AALP_AA6G176300, AALP_AA6G176400, AALP_AA6G176700, AALP_AA6G176800, AALP_AA6G176900, AALP_AA6G177200, AALP_AA6G177300, AALP_AA6G177400, AALP_AA6G177600,
AALP_AA6G179100, AALP_AA6G179200, AALP_AA6G180400, AALP_AA6G180700, AALP_AA6G181300, AALP_AA6G181500, AALP_AA6G181600, AALP_AA6G181900, AALP_AA6G182500, AALP_AA6G183200, AALP_AA6G183300, AALP_AA6G183500, AALP_AA6G183700, AALP_AA6G184200, AALP_AA6G184400, AALP_AA6G184800, AALP_AA6G185200, AALP_AA6G185400, AALP_AA6G186100, AALP_AA6G186200, AALP_AA6G186600, AALP_AA6G186700, AALP_AA6G187200, AALP_AA6G187800, AALP_AA6G188200,
AALP_AA6G188600, AALP_AA6G188700, AALP_AA6G189400, AALP_AA6G189500, AALP_AA6G189600, AALP_AA6G190900, AALP_AA6G191400, AALP_AA6G192000, AALP_AA6G192200, AALP_AA6G192300, AALP_AA6G192400, AALP_AA6G192600, AALP_AA6G192800, AALP_AA6G192900, AALP_AA6G193000, AALP_AA6G193700, AALP_AA6G193800, AALP_AA6G194400, AALP_AA6G194500, AALP_AA6G194700, AALP_AA6G195100, AALP_AA6G195400, AALP_AA6G195700, AALP_AA6G196200, AALP_AA6G196300,
AALP_AA6G196500, AALP_AA6G196600, AALP_AA6G197800, AALP_AA6G198000, AALP_AA6G198700, AALP_AA6G199200, AALP_AA6G199300, AALP_AA6G200000, AALP_AA6G202400, AALP_AA6G203300, AALP_AA6G204400, AALP_AA6G204500, AALP_AA6G204700, AALP_AA6G205000, AALP_AA6G205600, AALP_AA6G207200, AALP_AA6G207300, AALP_AA6G207600, AALP_AA6G208300, AALP_AA6G209700, AALP_AA6G210100, AALP_AA6G210700, AALP_AA6G211800, AALP_AA6G211900, AALP_AA6G212000,
AALP_AA6G212700, AALP_AA6G213500, AALP_AA6G214400, AALP_AA6G214700, AALP_AA6G214900, AALP_AA6G215200, AALP_AA6G215400, AALP_AA6G215500, AALP_AA6G215700, AALP_AA6G215800, AALP_AA6G216000, AALP_AA6G217500, AALP_AA6G217800, AALP_AA6G218300, AALP_AA6G218400, AALP_AA6G218500, AALP_AA6G218900, AALP_AA6G219400, AALP_AA6G219700, AALP_AA6G220900, AALP_AA6G221100, AALP_AA6G222600, AALP_AA6G223000, AALP_AA6G223100, AALP_AA6G223200,
AALP_AA6G223400, AALP_AA6G223500, AALP_AA6G223700, AALP_AA6G223900, AALP_AA6G224500, AALP_AA6G224800, AALP_AA6G225100, AALP_AA6G225300, AALP_AA6G225900, AALP_AA6G226000, AALP_AA6G226200, AALP_AA6G227000, AALP_AA6G227800, AALP_AA6G228000, AALP_AA6G228100, AALP_AA6G228700, AALP_AA6G228800, AALP_AA6G229500, AALP_AA6G229900, AALP_AA6G230100, AALP_AA6G230400, AALP_AA6G230600, AALP_AA6G231100, AALP_AA6G231300, AALP_AA6G231700,
AALP_AA6G232300, AALP_AA6G232800, AALP_AA6G232900, AALP_AA6G233000, AALP_AA6G233300, AALP_AA6G233800, AALP_AA6G234700, AALP_AA6G235000, AALP_AA6G235100, AALP_AA6G235600, AALP_AA6G236100, AALP_AA6G236500, AALP_AA6G238000, AALP_AA6G238300, AALP_AA6G238400, AALP_AA6G240100, AALP_AA6G240300, AALP_AA6G240900, AALP_AA6G241000, AALP_AA6G241300, AALP_AA6G241800, AALP_AA6G242700, AALP_AA6G242900, AALP_AA6G243000, AALP_AA6G243200,
AALP_AA6G243600, AALP_AA6G244700, AALP_AA6G244900, AALP_AA6G246600, AALP_AA6G246700, AALP_AA6G246800, AALP_AA6G247700, AALP_AA6G247800, AALP_AA6G248300, AALP_AA6G248700, AALP_AA6G249400, AALP_AA6G250100, AALP_AA6G250200, AALP_AA6G250500, AALP_AA6G251400, AALP_AA6G251900, AALP_AA6G252100, AALP_AA6G252200, AALP_AA6G252300, AALP_AA6G252700, AALP_AA6G253200, AALP_AA6G253800, AALP_AA6G254100, AALP_AA6G254300, AALP_AA6G254400
